Prephenate biosynthesis in Aphanomyces invadans

Class: Metabolic intermediate biosynthesis. Proteins placed by automatic annotation (unreviewed entries).

Other members. Genes: DYB32_000217 (A0A3R6Z6C4)
